Organism: Mycolicibacterium brumae. Proteins placed by automatic annotation (unreviewed entries).

Sub-pathway: iminoaspartate from L-aspartate (oxidase route)
Step 1 of 1: L-aspartate oxidase (EC 1.4.3.16). Genes: CQY22_017460 (A0A2G5P4G4)
  L-aspartate + O2 = iminosuccinate + H2O2 [RHEA:25876]

Sub-pathway: nicotinate D-ribonucleotide from nicotinate
Step 1 of 1: nicotinate phosphoribosyltransferase (EC 6.3.4.21). Genes: CQY22_011035 (A0A2G5P963)
  5-phospho-alpha-D-ribose 1-diphosphate + nicotinate + ATP + H2O = nicotinate beta-D-ribonucleotide + ADP + phosphate + diphosphate [RHEA:36163]

Sub-pathway: nicotinate D-ribonucleotide from quinolinate
Step 1 of 1: nicotinate-nucleotide diphosphorylase (carboxylating) (EC 2.4.2.19). Genes: CQY22_017455 (A0A2G5P5W6)
  nicotinate beta-D-ribonucleotide + CO2 + diphosphate = quinolinate + 5-phospho-alpha-D-ribose 1-diphosphate + 2 H(+) [RHEA:12733]

Sub-pathway: deamido-NAD(+) from nicotinate D-ribonucleotide
Step 1 of 1: nicotinate-nucleotide adenylyltransferase (EC 2.7.7.18). Genes: nadD (CQY22_015935, A0A2G5P5L8)
  nicotinate beta-D-ribonucleotide + ATP + H(+) = deamido-NAD(+) + diphosphate [RHEA:22860]

Sub-pathway: NAD(+) from deamido-NAD(+) (L-Gln route)
Step 1 of 1: NAD(+) synthase (glutamine-hydrolyzing) (EC 6.3.5.1). Genes: nadE (CQY22_015895, A0A2G5P5Q6)
  deamido-NAD(+) + L-glutamine + ATP + H2O = L-glutamate + AMP + diphosphate + NAD(+) + H(+) [RHEA:24384]

Not placed at a step:
Other members. Genes: CQY22_017465 (A0A2G5P4J7)

Pathway: NAD(+) biosynthesis (cofactor biosynthesis) in Mycolicibacterium brumae.
